Reactions with no subsystem in Parabacteroides gordonii DSM 23371
Subsystem of AGORA2 Parabacteroides gordonii DSM 23371, a genome-scale metabolic model of Parabacteroides gordonii DSM 23371, version 2.01. It holds 1 reaction.

1. biomass304
   0.0030965 10-Formyltetrahydrofolate + 0.0030965 2-Demethylmenaquinone 8 + 0.0030965 5-Methyltetrahydrofolate + 0.0030965 acyl carrier protein + 0.025011 Peptidoglycan polymer (n subunits) + 0.0030965 Adenosylcobalamin + 0.42793 L-alanine + 0.0030965 S-Adenosyl-L-methionine + 0.2467 L-arginine + 0.20083 L-asparagine + 0.20083 L-aspartate + 40.1102 ATP + 0.0030965 calcium(2+) + 0.0030965 Chloride + 0.010648 cardiolipin (tetraoctadecanoyl, n-C18:0) + 0.010648 cardiolipin (14-methyl-hexadecanoyl, anteiso-C17) + 0.010648 cardiolipin (15-methyl-hexadecanoyl, iso-C17) + 0.0030965 CoA + 0.0030965 Co2+ + 0.025011 core oligosaccharide lipid A + 0.084104 CTP + 0.0030965 Cu2+ + 0.076146 L-cysteine + 0.017807 dATP + 0.014236 dCTP + 0.014236 dGTP + DNA replication + 0.02504 dTDP-L-rhamnose + 0.017807 dTTP + 0.0030965 FAD + 0.0030965 Fe2+ + 0.0030965 Fe3+ + 0.21909 L-glutamine + 0.21909 L-glutamate + 0.50987 Glycine + 0.0030965 Reduced glutathione + 0.13541 GTP + 35.5403 H2O + 0.079264 L-histidine + 0.2418 L-isoleucine + 0.0030965 potassium + 0.02504 KDO(2)-lipid IV(A) with laurate + 0.37539 L-leucine + 0.28544 L-lysine + 0.1278 L-methionine + 0.0030965 magnesium + 0.0030965 Mn2+ + 0.0030965 Menaquinone 8 + 0.0030965 NAD+ + 0.0030965 NADP+ + 0.010648 phosphatidylethanolamine (dioctadecanoyl, n-C18:0) + 0.010648 Phosphatidylethanolamine (14-methyl-hexadecanoyl, anteiso-C17) + 0.010648 Phosphatidylethanolamine (15-methyl-hexadecanoyl, iso-C17) + 0.010648 Phosphatidylglycerol (dioctadecanoyl, n-C18:0) + 0.010648 Phosphatidylglycerol (14-methyl-hexadecanoyl, anteiso-C17) + 0.010648 Phosphatidylglycerol (15-methyl-hexadecanoyl, iso-C17) + 0.15452 L-phenylalanine + 0.0030965 Protoheme + 0.18435 L-proline + Protein biosynthesis + 0.0030965 Putrescine + 0.0030965 Pyridoxal 5-phosphate + 0.0030965 Ubiquinone-8 + 0.0030965 Riboflavin + RNA transcription + 0.17946 L-serine + 0.0030965 Siroheme + 0.0030965 sulfate + 0.0030965 Spermidine + 0.0030965 5,6,7,8-Tetrahydrofolate + 0.0030965 Thiamine diphosphate + 0.21107 L-threonine + 0.047202 L-tryptophan + 0.12068 L-tyrosine + 0.025011 Undecaprenyl diphosphate + 0.090832 UTP + 0.35223 L-valine + 0.0030965 Zinc => 0.025011 Peptidoglycan polymer (n-1 subunits) + 40 ADP + 0.0030965 apoprotein + Produced biomass + 0.0030965 Cobinamide + 0.0030965 5,6-Dimethylbenzimidazole + 40 H+ + 39.9969 phosphate + 0.4846 Diphosphate  (cytoplasm)